Organism: Musa acuminata
Source: MapMan bin assignment (PLAZA 5.0)

Genes assigned to this bin (2):
- Ma08_g28260
- Ma02_g11240

MapMan bin: RNA biosynthesis > RNA polymerase II-dependent transcription > transcription termination > R-loop removal > plastidial DNA:RNA hybrid helicase (RHON1)
Identifier: 15.3.6.2.4
Parent bin: RNA biosynthesis > RNA polymerase II-dependent transcription > transcription termination > R-loop removal
